A KEGG organism pathway
Organism: Pseudomonas triclosanedens (Prokaryotes > Bacteria > other Gammaproteobacteria > Pseudomonas)
Projected from a reference pathway through KEGG orthologs, so not all of it need apply to this organism.
Only part of this genome's gene assignments is listed here.

## Reactions
  2,3-Dihydroxybenzoate => Enterochelin. 6 ATP + 3 2,3-Dihydroxybenzoate + 3 L-Serine <=> Enterochelin + 6 AMP + 6 Diphosphate (R07644, EC 6.3.2.14). Catalysed by enterobactin synthetase component D / holo-[acyl-carrier protein] synthase: OU419_10420.

The pathway described above: Biosynthesis of siderophore group nonribosomal peptides - Pseudomonas triclosanedens
KEGG pathway ptrl01053
Class: Metabolism > Metabolism of terpenoids and polyketides
